MapMan bin: Protein homeostasis > ubiquitin-proteasome system > ubiquitin-fold protein conjugation > U-Box E3 ubiquitin ligase activities > group-II > E3 ubiquitin ligase *(PUB12)
Species: Solanum tuberosum
Database: MapMan bin assignment (Mercator4 v7, UniTato)
Identifier: 19.2.2.10.2.1
Parent bin: Protein homeostasis > ubiquitin-proteasome system > ubiquitin-fold protein conjugation > U-Box E3 ubiquitin ligase activities > group-II

Genes assigned to this bin (3):
- Soltu.DM.11G020370
- Soltu.DM.06G031430
- Soltu.DM.11G004340
